Target: Tab1
Organism: Rattus norvegicus (translated from human by orthology)
Identifier: A0A0U1RRU5

Regulation collected from pathway and interaction resources:
- Map3k7 (Mitogen-activated protein kinase kinase kinase 7) activates Tab1 [BioGRID, Cui2007, DIP, HINT, HPRD, InnateDB, IntAct, KEGG, Lit-BM-17, Macrophage, NetPath, PhosphoPoint, PhosphoSite, REACH, SIGNOR, SPIKE, Wang, iPTMnet; PMID 23934659, 35352799, 14743216, 22158122, 10702308, 16845370, 19232515, 20538596, 27880917, 32707033, 33961781, 35271311, 8638164, 10838074, 18180283, 10921914, 12429732, 14670075, 15590691, 17348859, 20200282, 21903422, 25241761, 12242293, 12624112, 12975377, 16260783, 18456659, 19026643, 19556242, 22167179, 24912525, 26432169, 27468689, 10882101, 11259596, 11460167, 12372426, 14633987, 10094049, 11809792, 12859960, 17172402, 19393267, 28106845, 33469458, 22216226, 17145710, 17560374]
- Tab2 (TGF-beta-activated kinase 1 and MAP3K7-binding protein 2) acts on Tab1 [BioGRID, CancerCellMap, Cui2007, HINT, HPRD, InnateDB, IntAct, KEGG, Lit-BM-17, Macrophage, NetPath, SPIKE, Wang; PMID 19393267, 14670075, 14743216, 16845370, 18021073, 19675569, 21903422, 25260751, 27880917, 33961781, 10882101, 12242293, 21988832, 17626013, 12372426, 11809792, 17172402, 17145710]
- A6JJR8 inhibits Tab1 [BioGRID, ELM, HINT, HPRD, InnateDB, IntAct, Lit-BM-17, NetPath, NetworKIN, PhosphoNetworks, PhosphoPoint, PhosphoSite, REACH, SIGNOR, SPIKE, Sparser, Wang, iPTMnet, phosphoELM; PMID 33204339, 16648477, 11847341, 12429732, 21900206, 25241761, 14592977, 17570479, 26391660, 17126905, 22216226, 22307082, 19393267, 24443058, 30135318]
- A0A8I6B409 acts on Tab1 [ACSN, SPIKE; PMID 11274345, 11796223, 14741051, 15036616, 17593948, 18235236, 18855897, 19136967, 19608982, 2550447, 14743216]
- Calm1 (Calmodulin-1) acts on Tab1 [ACSN, SPIKE; PMID 11274345, 11796223, 14741051, 15036616, 17593948, 18235236, 18855897, 19136967, 19608982, 2550447, 14743216]
- Calm2 acts on Tab1 [ACSN, SPIKE; PMID 11274345, 11796223, 14741051, 15036616, 17593948, 18235236, 18855897, 19136967, 19608982, 2550447, 14743216]
- Calm2-ps2 acts on Tab1 [ACSN, SPIKE; PMID 11274345, 11796223, 14741051, 15036616, 17593948, 18235236, 18855897, 19136967, 19608982, 2550447, 14743216]
- Traf6 activates Tab1 [BioGRID, Cui2007, HINT, HPRD, InnateDB, KEGG, KEGG-MEDICUS, NetPath, SIGNOR, SPIKE, Wang; PMID 30782845, 10094049, 11518704, 10882101, 11809792, 12242293, 21305609, 25290089, 19775907, 17145710]
- Xiap (E3 ubiquitin-protein ligase XIAP) activates Tab1 [Cui2007, HINT, HPRD, InnateDB, IntAct, Lit-BM-17, Wang; PMID 17560374, 23818254, 33961781, 9878061, 11865055, 12048196, 27107012]
- Irak1 activates Tab1 [Cui2007, NetPath, PhosphoPoint, SPIKE, SignaLink3, Wang; PMID 12242293, 14743216, 17145710, 11518704, 23331499]
- Mapk11 inhibits Tab1 [HPRD, InnateDB, PhosphoPoint, Wang; PMID 11847341, 16648477]
- Smad6 activates (majority of sources) or inhibits Tab1 [HPRD, InnateDB, SIGNOR, SignaLink3, Wang; PMID 11737269, 23331499]
- Smad7 activates (majority of sources) or inhibits Tab1 [HPRD, InnateDB, SIGNOR, SignaLink3, Wang; PMID 11737269, 23331499]
- Traf2 activates Tab1 [CancerCellMap, HPRD, KEGG, NetPath, SPIKE, Wang; PMID 14743216, 17145710]
- A6IIB5 activates Tab1 [InnateDB, KEGG, Wang; PMID 18079694]
- A6KCA8 activates Tab1 [ACSN, Wang; PMID 14960582]
- Bmpr1a (Bone morphogenetic protein receptor type-1A) activates Tab1 [HPRD, PhosphoPoint, Wang; PMID 9663660]
- Dusp14 inhibits Tab1 [SIGNOR; PMID 24403530]
- Il1a (Interleukin-1 alpha) activates Tab1 [REACH, Sparser, Wang; PMID 28106845]
- M0R3K8 inhibits Tab1 [SIGNOR; PMID 24403530]
- Mapk8 acts on Tab1 [InnateDB, PhosphoSite; PMID 11865055]
- Tgfbr1 activates Tab1 [InnateDB, Wang; PMID 18316610]
- Signalling regulators without a cited paper, each inhibits Tab1: A0A8I5ZN75, A0A8I6A3Q1, Ube2n [Wang]
- Signalling regulators without a cited paper, each activates Tab1: A0A8I5ZXN2, A6HQI1, A6JGS6, Bmp4, Bmpr2, Hjv, Il1r1, Myd88, Rgma, Rgmb, Strap, Tgfb1, Tgfb3, Tlr3 [Wang]; Cck, Cd40lg, Scyl1 [KEGG]; Tgfbr2 [Cui2007, Wang]
- Signalling regulators without a cited paper, each acts on Tab1: D4A5V8, Mapk1, Mapk3 [PhosphoSite]
- Binding partners, no direction known: A0A0G2K3V4 [BioGRID, HINT; PMID 22307082, 23103942, 27505673, 32994395]; Egfr [HINT, IntAct, Lit-BM-17; PMID 24658140, 25402006, 31980649, 18271526]; Hspa1l [Lit-BM-17, SPIKE; PMID 14743216, 25241761, 17145710]; Hspa8 [IntAct, SPIKE; PMID 14743216, 17145710]; Tab1 [HINT, InnateDB, NetPath; PMID 17560374, 30135318, 21903422, 11809792, 12242293, 14670075, 14743216, 17172402]; Tab3 [HINT, HPRD, InnateDB, NetPath, Wang; PMID 18021073, 21903422, 27880917, 33961781, 14670075]; Ubc [HINT, SPIKE; PMID 16845370, 28190767]; Zmynd11 [InnateDB, Lit-BM-17; PMID 9663660]